One subsystem of EMBL GEMs Mycobacterium saskatchewanense DSM 44616, a genome-scale metabolic model of Mycobacterium saskatchewanense DSM 44616: 5 reactions and 4 genes.
The model file names no subsystems; reactions are grouped by the subsystem or pathway that their identifiers have in BiGG, VMH, KEGG or MetaCyc, so a group may be only a fragment of its pathway.

reaction | equation | compartment | EC | gene rule | PMID
3-hydroxyacyl-CoA dehydratase (3-hydroxyisobutyryl-CoA) (mitochondria) | H2O + 2-Methylprop-2-enoyl-CoA → (S)-3-Hydroxyisobutyryl-CoA | cytosol | 4.2.1.17 | - | -
2 Methylprop 2 enoyl CoA  2 Methylbut 2 enoyl CoA | H2O + Trans-2-Methylbut-2-enoyl-CoA ⇌ (S)-3-Hydroxy-2-methylbutyryl-CoA | cytosol | 4.2.1.17 | G6N56_RS22380 or WP_085253848.1 | -
3 hydroxyacyl CoA dehydrogenase  2 Methylacetoacetyl CoA | Nicotinamide adenine dinucleotide + (S)-3-Hydroxy-2-methylbutyryl-CoA ⇌ H+ + Nicotinamide adenine dinucleotide - reduced + 2-Methyl-3-acetoacetyl-CoA | cytosol | 1.1.1.35 | - | -
2-Methylacetyl-CoA thiolase | Coenzyme A + 2-Methyl-3-acetoacetyl-CoA → Acetyl-CoA + Propanoyl-CoA | cytosol | 2.3.1.9 | G6N56_RS09420 or G6N56_RS11145 | -
2-oxoisovalerate dehydrogenase (acylating; 3-methyl-2-oxopentanoate) | (S)-3-Methyl-2-oxopentanoate + Coenzyme A + Nicotinamide adenine dinucleotide → CO2 + Nicotinamide adenine dinucleotide - reduced + 2-Methylbutanoyl-CoA | cytosol | 1.2.1.25 | - | -

Genes: G6N56_RS22380, WP_085253848.1, G6N56_RS09420, G6N56_RS11145

Subsystem: Valine, leucine and isoleucine degradation